Protoheme biosynthesis in Photobacterium aquae

Class: Porphyrin-containing compound metabolism. Proteins placed by automatic annotation (unreviewed entries).

Sub-pathway: protoheme from protoporphyrin-IX
Step 1 of 1: protoporphyrin ferrochelatase (EC 4.98.1.1); coproporphyrin ferrochelatase (EC 4.99.1.9). Genes: hemH (ABT56_03110, A0A0J1HC18)
  heme b + 2 H(+) = protoporphyrin IX + Fe(2+) [RHEA:22584]
  Fe-coproporphyrin III + 2 H(+) = coproporphyrin III + Fe(2+) [RHEA:49572]

Not placed at a step:
Other members. Genes: ABT56_04375 (A0A0J1K026)
